DNA replication - Roseateles sp. DAIF2
KEGG pathway kia03030
Organism: Roseateles sp. DAIF2 (Prokaryotes > Bacteria > Betaproteobacteria > Roseateles)
The steps and any description are KEGG's general ones. This genome's genes are matched to them by orthology.
Class: Genetic Information Processing > Replication and repair

A complex network of interacting proteins and enzymes is required for DNA replication. Generally, DNA replication follows a multistep enzymatic pathway. At the DNA replication fork, a DNA helicase (DnaB or MCM complex) precedes the DNA synthetic machinery and unwinds the duplex parental DNA in cooperation with the SSB or RPA. On the leading strand, replication occurs continuously in a 5 to 3 direction, whereas on the lagging strand, DNA replication occurs discontinuously by synthesis and joining of short Okazaki fragments. In prokaryotes, the leading strand replication apparatus consists of a DNA polymerase (pol III core), a sliding clamp (beta), and a clamp loader (gamma delta complex). The DNA primase (DnaG) is needed to form RNA primers. Normally, during replication of the lagging-strand DNA template, an RNA primer is removed either by an RNase H or by the 5 to 3 exonuclease activity of DNA pol I, and the DNA ligase joins the Okazaki fragments. In eukaryotes, three DNA polymerases (alpha, delta, and epsilon) have been identified. DNA primase forms a permanent complex with DNA polymerase alpha. PCNA and RFC function as a clamp and a clamp loader. FEN 1 and RNase H1 remove the RNA from the Okazaki fragments and DNA ligase I joins the DNA.

## Genes
- G8A07_00445: 3'-5' exonuclease [K02342; EC 2.7.7.7]
- dnaQ (G8A07_10875): DNA polymerase III subunit epsilon [K02342; EC 2.7.7.7]
- dnaE (G8A07_12425): DNA polymerase III subunit alpha [K02337; EC 2.7.7.7]
- dnaX (G8A07_19190): DNA polymerase III subunit gamma/tau [K02343; EC 2.7.7.7]
- holB (G8A07_14195): DNA polymerase III subunit delta' [K02341; EC 2.7.7.7]
- G8A07_27025: DNA polymerase III subunit delta [K02340; EC 2.7.7.7]
- G8A07_11550: DNA polymerase III subunit chi [K02339; EC 2.7.7.7]
- G8A07_00010: DNA polymerase III subunit beta [K02338; EC 2.7.7.7]
- dnaB (G8A07_19390): replicative DNA helicase [K02314; EC 5.6.2.3]
- G8A07_19260: DNA primase [K02316; EC 2.7.7.101]
- ssb (G8A07_26055): single-stranded DNA-binding protein [K03111]
- rnhA (G8A07_17140): ribonuclease HI [K03469; EC 3.1.26.4]
- rnhA (G8A07_19155): ribonuclease HI [K03469; EC 3.1.26.4]
- rnhB (G8A07_19465): ribonuclease HII [K03470; EC 3.1.26.4]
- polA (G8A07_08755): DNA polymerase I [K02335; EC 2.7.7.7]
- ligA (G8A07_13385): NAD-dependent DNA ligase LigA [K01972; EC 6.5.1.2]
